A KEGG organism pathway
Organism: Paenibacillus dendritiformis (Prokaryotes > Bacteria > Bacilli > Paenibacillus)
The steps and any description are KEGG's general ones. This genome's genes are matched to them by orthology.
Only part of this genome's gene assignments is listed here.

## Reactions
  3-[(3aS,4S,5R,7aS)-5-Hydroxy-7a-methyl-1-oxooctahydro-1H-inden-4-yl]-3-oxopropanoyl-CoA => Acetyl-CoA + (3aS,4S,5R,7aS)-5-Hydroxy-7a-methyl-1-oxooctahydro-1H-indene-4-carboxyl-CoA. 3-[(3aS,4S,5R,7aS)-5-Hydroxy-7a-methyl-1-oxooctahydro-1H-inden-4-yl]-3-oxopropanoyl-CoA + CoA <=> (3aS,4S,5R,7aS)-5-Hydroxy-7a-methyl-1-oxooctahydro-1H-indene-4-carboxyl-CoA + Acetyl-CoA (R13479, EC 2.3.1.16). Catalysed by acetyl-CoA acyltransferase: QJQ58_17390.
  9-Carboxy-6-methyl-3,7-dioxononanoyl-CoA => Acetyl-CoA + 7-Carboxy-4-methyl-5-oxoheptanoyl-CoA. 9-Carboxy-6-methyl-3,7-dioxononanoyl-CoA + CoA <=> 7-Carboxy-4-methyl-5-oxoheptanoyl-CoA + Acetyl-CoA (R13483, EC 2.3.1.16). Catalysed by acetyl-CoA acyltransferase: QJQ58_17390.
  3,24-Dioxocholest-4-en-26-oyl-CoA => Propanoyl-CoA + 3-Oxochol-4-en-24-oyl-CoA. 3,24-Dioxocholest-4-en-26-oyl-CoA + CoA <=> 3-Oxochol-4-en-24-oyl-CoA + Propanoyl-CoA (R13467, EC 2.3.1.16). Catalysed by acetyl-CoA acyltransferase: QJQ58_17390.
  3,22-Dioxochol-4-en-24-oyl-CoA => Acetyl-CoA + 3-Oxopregnene-20-carboxyl-CoA. 3,22-Dioxochol-4-en-24-oyl-CoA + CoA <=> 3-Oxopregnene-20-carboxyl-CoA + Acetyl-CoA (R13471, EC 2.3.1.16). Catalysed by acetyl-CoA acyltransferase: QJQ58_17390.

This pathway is Steroid degradation - Paenibacillus dendritiformis.
KEGG pathway pdy00984
Class: Metabolism > Xenobiotics biodegradation and metabolism
